Glycosylphosphatidylinositol-anchor biosynthesis in Eimeria brunetti

Class: Glycolipid biosynthesis. Proteins placed by automatic annotation (unreviewed entries).

Other members. Genes: EBH_0066820 (U6LDB2), EBH_0064590 (U6LEE9), EBH_0036280 (U6LKS3), EBH_0030610 (U6LNC8), EBH_0086330 (U6LNF0), EBH_0068130 (U6LPL2), EBH_0059090 (U6LUC4)
